A KEGG organism pathway
Organism: Dickeya lacustris (Prokaryotes > Bacteria > Enterobacteria > Dickeya)
Projected from a reference pathway through KEGG orthologs, so not all of it need apply to this organism.

Reaction sequence 1:
1) 3-Phospho-D-glycerate => 3-Phosphonooxypyruvate. 3-Phospho-D-glycerate + NAD+ <=> 3-Phosphonooxypyruvate + NADH + H+ (R01513, EC 1.1.1.95). Catalysed by D-3-phosphoglycerate dehydrogenase / 2-oxoglutarate reductase: serA (O1Q98_14245), O1Q98_16660.
2) 3-Phosphonooxypyruvate => O-Phospho-L-serine. O-Phospho-L-serine + 2-Oxoglutarate <=> 3-Phosphonooxypyruvate + L-Glutamate (R04173, EC 2.6.1.52). Catalysed by phosphoserine aminotransferase: serC (O1Q98_00775).
3) O-Phospho-L-serine => L-Serine. O-Phospho-L-serine + H2O <=> L-Serine + Orthophosphate (R00582, EC 3.1.3.3). Catalysed by phosphoserine phosphatase: serB (O1Q98_09070).

Further reactions:
* Glycine => L-Serine. 5,10-Methylenetetrahydrofolate + Glycine + H2O <=> Tetrahydrofolate + L-Serine (R00945, EC 2.1.2.1). Catalysed by glycine hydroxymethyltransferase: O1Q98_06575.
* 2-Phospho-D-glycerate <=> Phosphoenolpyruvate. 2-Phospho-D-glycerate <=> Phosphoenolpyruvate + H2O (R00658, EC 4.2.1.11). Catalysed by enolase 1/2/3: eno (O1Q98_15600).
* Phosphoenolpyruvate => Oxaloacetate. Orthophosphate + Oxaloacetate <=> H2O + Phosphoenolpyruvate + CO2 (R00345, EC 4.1.1.31). Catalysed by phosphoenolpyruvate carboxylase: ppc (O1Q98_10505).
* Oxaloacetate => (S)-Malate. (S)-Malate + NAD+ <=> Oxaloacetate + NADH + H+ (R00342, EC 1.1.1.37). Catalysed by malate dehydrogenase: mdh (O1Q98_08550).
* Acetate <=> Acetyl phosphate. ATP + Acetate <=> ADP + Acetyl phosphate (R00315, EC 2.7.2.1). Catalysed by acetate kinase: ackA (O1Q98_05680).
* Acetyl phosphate <=> Acetyl-CoA. Acetyl-CoA + Orthophosphate <=> CoA + Acetyl phosphate (R00230, EC 2.3.1.8). Catalysed by phosphate acetyltransferase: pta (O1Q98_05675).
* Acetate <=> Acetyl-CoA. ATP + Acetate + CoA <=> AMP + Diphosphate + Acetyl-CoA (R00235, EC 6.2.1.1). Catalysed by acetyl-CoA synthetase: acs (O1Q98_08080).
* (2R)-3-Sulfolactate => 3-Sulfopyruvate. (2R)-3-Sulfolactate + NAD+ <=> 3-Sulfopyruvate + NADH + H+ (R07136, EC 1.1.1.37). Catalysed by malate dehydrogenase: mdh.
* D-Fructose 1,6-bisphosphate => D-Fructose 6-phosphate. D-Fructose 1,6-bisphosphate + H2O <=> D-Fructose 6-phosphate + Orthophosphate (R00762, EC 3.1.3.11). Catalysed by fructose-1,6-bisphosphatase II: glpX (O1Q98_12510); fructose-1,6-bisphosphatase I: fbp (O1Q98_14145).
* D-Fructose 6-phosphate => D-Fructose 1,6-bisphosphate. ATP + D-Fructose 6-phosphate <=> ADP + D-Fructose 1,6-bisphosphate (R00756, EC 2.7.1.11). Catalysed by 6-phosphofructokinase 1: pfkA (O1Q98_10865).
* L-Serine => 5,10-Methylenetetrahydromethanopterin. L-Serine + 5,6,7,8-Tetrahydromethanopterin <=> 5,10-Methylenetetrahydromethanopterin + Glycine + H2O (R09099, EC 2.1.2.1). Catalysed by glycine hydroxymethyltransferase: O1Q98_06575.
* 2-Phospho-D-glycerate <=> 3-Phospho-D-glycerate (R01518, EC 5.4.2.11). Catalysed by 2,3-bisphosphoglycerate-dependent phosphoglycerate mutase: gpmA (O1Q98_18125); 2,3-bisphosphoglycerate-dependent phosphoglycerate mutase: gpmB (O1Q98_14275).
* Formate => CO2. Formate + NAD+ <=> H+ + CO2 + NADH (R00519, EC 1.17.1.9). Catalysed by formate dehydrogenase major subunit: fdnG (O1Q98_05875); formate dehydrogenase iron-sulfur subunit: fdxH (O1Q98_05880); formate dehydrogenase subunit gamma: fdoI (O1Q98_05885).
* CO2 => Formate. CO2 + Hydrogen <=> Formate (R12754, EC 1.17.98.5). Catalysed by formate dehydrogenase (hydrogenase) / hydrogen-dependent carbon dioxide reductase: fdhF (O1Q98_18935).
* Pyruvate => Phosphoenolpyruvate. ATP + Pyruvate + H2O <=> AMP + Phosphoenolpyruvate + Orthophosphate (R00199, EC 2.7.9.2). Catalysed by pyruvate, water dikinase: ppsA (O1Q98_04010).
* S-(Hydroxymethyl)glutathione => S-Formylglutathione. S-(Hydroxymethyl)glutathione + NAD+ <=> S-Formylglutathione + NADH + H+ (R06983, EC 1.1.1.284). Catalysed by S-(hydroxymethyl)glutathione dehydrogenase / alcohol dehydrogenase: O1Q98_00470.
* S-Formylglutathione => Formate. S-Formylglutathione + H2O <=> Formate + Glutathione (R00527, EC 3.1.2.12). Catalysed by S-formylglutathione hydrolase: fghA (O1Q98_00465).

This pathway is Methane metabolism - Dickeya lacustris.
KEGG pathway dlc00680
Class: Metabolism > Energy metabolism

Modules complete in this genome:
* Serine biosynthesis, glycerate-3P => serine (M00020)
